Organism: Equus caballus

Receptors in cell-cell communication lists:
- LRP1: listed by ConnectomeDB2025; inferred from the human pair; PMID 8626456

Ligand: SERPIND1